Galactose metabolism in Prevotella histicola F0411
Subsystem of AGORA2 Prevotella histicola F0411, a genome-scale metabolic model of Prevotella histicola F0411, version 2.01. It holds 5 reactions and 4 genes.
Reactions are grouped by the subsystem they have in other AGORA2 strains.

1. b-galactosidase, EC 3.2.1.23
   Water + Lactose -> D-Galactose + D-glucose  (cytoplasm)
   Genes: HMPREF9138_RS10535 or HMPREF9138_RS06660

2. Galactokinase, EC 2.7.1.6
   ATP + D-Galactose -> ADP + D-galactopyranose 1-phosphate + proton  (cytoplasm)
   Genes: HMPREF9138_RS01305

3. UDPglucose-Hexose-1-Phosphate Uridylyltransferase, EC 2.7.7.12
   D-galactopyranose 1-phosphate + UDPglucose <-> D-Glucose 1-phosphate + UDP-D-galactose(2-)  (cytoplasm)

4. UTP-Glucose-1-Phosphate Uridylyltransferase, EC 2.7.7.9
   D-Glucose 1-phosphate + proton + UTP <-> Diphosphate + UDPglucose  (cytoplasm)

5. UDPglucose 4-Epimerase, EC 5.1.3.2
   UDPglucose <-> UDP-D-galactose(2-)  (cytoplasm)
   Genes: HMPREF9138_RS02965

Genes: HMPREF9138_RS01305, HMPREF9138_RS10535, HMPREF9138_RS06660, HMPREF9138_RS02965